Organism: Roseateles saccharophilus. Proteins placed by automatic annotation (unreviewed entries).

Other members. Genes: acpP (EV671_10227, A0A4R3UR65)

Pathway: KDO(2)-lipid A biosynthesis (glycolipid biosynthesis) in Roseateles saccharophilus.
